A KEGG organism pathway
Organism: Halomicrobium sp. LC1Hm (Prokaryotes > Archaea > Methanobacteriota > Halomicrobium)
The steps and any description are KEGG's general ones. This genome's genes are matched to them by orthology.

Reactions
- L-Tyrosine <=> 3-(4-Hydroxyphenyl)pyruvate. L-Tyrosine + 2-Oxoglutarate <=> 3-(4-Hydroxyphenyl)pyruvate + L-Glutamate (R00734, EC 2.6.1.1, 2.6.1.9). Catalysed by aspartate aminotransferase: aspB (LC1Hm_1232), aspB2 (LC1Hm_2168), aspB3 (LC1Hm_2298); histidinol-phosphate aminotransferase: hisC (LC1Hm_1735).
- L-Tyrosine => Tyramine. L-Tyrosine <=> Tyramine + CO2 (R00736, EC 4.1.1.25). Catalysed by tyrosine decarboxylase / aspartate 1-decarboxylase: mfnA (LC1Hm_2418).
- 2,4-Dihydroxyhept-2-enedioate => Succinate semialdehyde. Succinate semialdehyde + Pyruvate <=> 2,4-Dihydroxyhept-2-enedioate (R01647, EC 4.1.2.52). Catalysed by 4-hydroxy-2-oxoheptanedioate aldolase: garL (LC1Hm_2853).
- Succinate semialdehyde => Succinate. Succinate semialdehyde + NAD+ + H2O <=> Succinate + NADH + H+ (R00713, EC 1.2.1.16). Catalysed by succinate-semialdehyde dehydrogenase / glutarate-semialdehyde dehydrogenase: putA2 (LC1Hm_0548).
- Succinate semialdehyde => Succinate. Succinate semialdehyde + NADP+ + H2O <=> Succinate + NADPH + H+ (R00714, EC 1.2.1.16, 1.2.1.79). Catalysed by succinate-semialdehyde dehydrogenase / glutarate-semialdehyde dehydrogenase: putA2.

This pathway is Tyrosine metabolism - Halomicrobium sp. LC1Hm.
KEGG pathway hall00350
Class: Metabolism > Amino acid metabolism
